Carbohydrate metabolism > starch metabolism > degradation > hydrolysis and phosphorolysis > starch-debranching activities > isoamylase (ISA3)
Erigeron canadensis, MapMan bin assignment (PLAZA 5.0)

Identifier: 3.2.3.3.2.1
Parent bin: Carbohydrate metabolism > starch metabolism > degradation > hydrolysis and phosphorolysis > starch-debranching activities

Genes assigned to this bin (1):
- ECA232G0643
